Organism: Parasphingorhabdus halotolerans. Proteins placed by automatic annotation (unreviewed entries).

Sub-pathway: glutathione from L-cysteine and L-glutamate
Step 2 of 2: glutathione synthase (EC 6.3.2.3). Genes: gshB (HF685_06525, A0A6H2DLZ6)
  gamma-L-glutamyl-L-cysteine + glycine + ATP = glutathione + ADP + phosphate + H(+) [RHEA:13557]

Pathway: glutathione biosynthesis (sulfur metabolism) in Parasphingorhabdus halotolerans.
